Pentose phosphate pathway - Lutra lutra (Eurasian river otter)
KEGG pathway llv00030
Organism: Lutra lutra (Eurasian river otter) (Eukaryotes > Animals > Mammals > Carnivora)
Projected from a reference pathway through KEGG orthologs, so not all of it need apply to this organism.
Class: Metabolism > Carbohydrate metabolism

[Pentose phosphate pathway (Pentose phosphate cycle) (module M00004, complete in this genome)]
1. beta-D-Glucose 6-phosphate => D-Glucono-1,5-lactone 6-phosphate. beta-D-Glucose 6-phosphate + NADP+ <=> D-Glucono-1,5-lactone 6-phosphate + NADPH + H+ (R02736, EC 1.1.1.363, 1.1.1.49). Catalysed by glucose-6-phosphate 1-dehydrogenase: G6PD (125091306); hexose-6-phosphate dehydrogenase: H6PD (125097582). Alternatively: beta-D-Glucose 6-phosphate + NAD+ <=> D-Glucono-1,5-lactone 6-phosphate + NADH + H+ (R10907, EC 1.1.1.363). Catalysed by glucose-6-phosphate 1-dehydrogenase: G6PD.
2. D-Glucono-1,5-lactone 6-phosphate => 6-Phospho-D-gluconate. D-Glucono-1,5-lactone 6-phosphate + H2O <=> 6-Phospho-D-gluconate (R02035, EC 3.1.1.31). Catalysed by 6-phosphogluconolactonase: PGLS (125082512); hexose-6-phosphate dehydrogenase: H6PD.
3. 6-Phospho-D-gluconate => D-Ribulose 5-phosphate. 6-Phospho-D-gluconate + NADP+ <=> D-Ribulose 5-phosphate + CO2 + NADPH + H+ (R01528, EC 1.1.1.44). Catalysed by 6-phosphogluconate dehydrogenase: PGD (125096812). Alternatively: 6-Phospho-D-gluconate + NAD+ <=> D-Ribulose 5-phosphate + CO2 + NADH + H+ (R10221, EC 1.1.1.343). Catalysed by 6-phosphogluconate dehydrogenase: PGD.
4. D-Ribulose 5-phosphate <=> D-Xylulose 5-phosphate (R01529, EC 5.1.3.1). Catalysed by ribulose-phosphate 3-epimerase: RPE (125095057).
5. From the product of step 3: D-Ribulose 5-phosphate <=> D-Ribose 5-phosphate. D-Ribose 5-phosphate <=> D-Ribulose 5-phosphate (R01056, EC 5.3.1.6). Catalysed by ribose 5-phosphate isomerase A: RPIA (125109179).
6. D-Ribose 5-phosphate + D-Xylulose 5-phosphate <=> Sedoheptulose 7-phosphate + D-Glyceraldehyde 3-phosphate. Sedoheptulose 7-phosphate + D-Glyceraldehyde 3-phosphate <=> D-Ribose 5-phosphate + D-Xylulose 5-phosphate (R01641, EC 2.2.1.1). Catalysed by transketolase: TKT (125078750), TKTL1 (125091304), TKTL2 (125094238).
7. Sedoheptulose 7-phosphate + D-Glyceraldehyde 3-phosphate <=> D-Erythrose 4-phosphate + D-Fructose 6-phosphate (R08575, EC 2.2.1.2). Catalysed by transaldolase: TALDO1 (125078589).
8. D-Erythrose 4-phosphate + D-Xylulose 5-phosphate <=> D-Fructose 6-phosphate + D-Glyceraldehyde 3-phosphate. D-Fructose 6-phosphate + D-Glyceraldehyde 3-phosphate <=> D-Erythrose 4-phosphate + D-Xylulose 5-phosphate (R01067, EC 2.2.1.1). Catalysed by transketolase: TKT, TKTL1, TKTL2.
9. D-Fructose 6-phosphate <=> alpha-D-Glucose 6-phosphate. alpha-D-Glucose 6-phosphate <=> D-Fructose 6-phosphate (R13199, EC 5.3.1.9). Catalysed by glucose-6-phosphate isomerase: 125084748, GPI (125088960), 125097554.
10. alpha-D-Glucose 6-phosphate <=> beta-D-Glucose 6-phosphate (R02739, EC 5.3.1.9). Catalysed by glucose-6-phosphate isomerase: 125084748, GPI, 125097554.

[Further reactions]
* D-Fructose 6-phosphate => D-Fructose 1,6-bisphosphate. ATP + D-Fructose 6-phosphate <=> ADP + D-Fructose 1,6-bisphosphate (R00756, EC 2.7.1.11). Catalysed by 6-phosphofructokinase 1: PFKL (125093473), PFKM (125107773), PFKP (125107931).
* D-Fructose 1,6-bisphosphate <=> D-Glyceraldehyde 3-phosphate. D-Fructose 1,6-bisphosphate <=> Glycerone phosphate + D-Glyceraldehyde 3-phosphate (R01068, EC 4.1.2.13). Catalysed by fructose-bisphosphate aldolase, class I: ALDOB (125083318), ALDOC (125086997), ALDOA (125090770).
* D-Ribose 5-phosphate <=> 5-Phospho-alpha-D-ribose 1-diphosphate. ATP + D-Ribose 5-phosphate <=> AMP + 5-Phospho-alpha-D-ribose 1-diphosphate (R01049, EC 2.7.6.1). Catalysed by ribose-phosphate pyrophosphokinase: PRPS1L1 (125081107), PRPS2 (125091846), PRPS1 (125092014).
* D-Fructose 1,6-bisphosphate => D-Fructose 6-phosphate. D-Fructose 1,6-bisphosphate + H2O <=> D-Fructose 6-phosphate + Orthophosphate (R00762, EC 3.1.3.11). Catalysed by fructose-1,6-bisphosphatase I: FBP1 (125083640), FBP2 (125083850).
* alpha-D-Glucose 6-phosphate <=> beta-D-Fructose 6-phosphate (R02740, EC 5.3.1.9). Catalysed by glucose-6-phosphate isomerase: 125084748, GPI, 125097554.
* D-Gluconic acid => 6-Phospho-D-gluconate. ATP + D-Gluconic acid <=> ADP + 6-Phospho-D-gluconate (R01737, EC 2.7.1.12). Catalysed by gluconokinase: IDNK (125083677).
* D-Glycerate => 2-Phospho-D-glycerate. D-Glycerate + ATP <=> 2-Phospho-D-glycerate + ADP (R08572, EC 2.7.1.165). Catalysed by glycerate 2-kinase: GLYCTK (125079114).
* D-Glucono-1,5-lactone => D-Gluconic acid. D-Glucono-1,5-lactone + H2O <=> D-Gluconic acid (R01519, EC 3.1.1.17). Catalysed by gluconolactonase: RGN (125091403).
* D-Ribose <=> D-Ribose 5-phosphate. ATP + D-Ribose <=> ADP + D-Ribose 5-phosphate (R01051, EC 2.7.1.15). Catalysed by ribokinase: RBKS (125109445).
* alpha-D-Ribose 1-phosphate <=> D-Ribose 5-phosphate (R01057, EC 5.4.2.2, 5.4.2.7). Catalysed by phosphoglucomutase: PGM1 (125097993), 125100008; phosphoglucomutase / phosphopentomutase: PGM2 (125093626).
* Sedoheptulose => Sedoheptulose 7-phosphate. ATP + Sedoheptulose <=> ADP + Sedoheptulose 7-phosphate (R01844, EC 2.7.1.14). Catalysed by sedoheptulokinase: SHPK (125086965).
* 2-Deoxy-D-ribose 1-phosphate <=> 2-Deoxy-D-ribose 5-phosphate (R02749, EC 5.4.2.7). Catalysed by phosphoglucomutase / phosphopentomutase: PGM2.
* 2-Deoxy-D-ribose 5-phosphate <=> D-Glyceraldehyde 3-phosphate. 2-Deoxy-D-ribose 5-phosphate <=> D-Glyceraldehyde 3-phosphate + Acetaldehyde (R01066, EC 4.1.2.4). Catalysed by deoxyribose-phosphate aldolase: DERA (125106615).
* Deoxyribose <=> 2-Deoxy-D-ribose 5-phosphate. 2-Deoxy-D-ribose 5-phosphate + ADP <=> Deoxyribose + ATP (R02750, EC 2.7.1.15). Catalysed by ribokinase: RBKS.

[Modules complete in this genome]
* Pentose phosphate pathway (Pentose phosphate cycle) (M00004)
* PRPP biosynthesis, ribose-5P => PRPP (M00005)
* Pentose phosphate pathway, oxidative phase, glucose-6P => ribulose-5P (M00006)
* Pentose phosphate pathway, non-oxidative phase, fructose-6P => ribose-5P (M00007)
